AMP biosynthesis via de novo pathway in Nitrosomonas oligotropha

Class: Purine metabolism. Proteins placed by automatic annotation (unreviewed entries).

Sub-pathway: AMP from IMP
Step 1 of 2: adenylosuccinate synthase (EC 6.3.4.4). Genes: purA (SAMN05216333_107140, A0A1H8NJQ2)
  IMP + L-aspartate + GTP = N(6)-(1,2-dicarboxyethyl)-AMP + GDP + phosphate + 2 H(+) [RHEA:15753]
Step 2 of 2: adenylosuccinate lyase (EC 4.3.2.2). Genes: SAMN05216333_11441 (A0A1H8RGN8)
  (2S)-2-[5-amino-1-(5-phospho-beta-D-ribosyl)imidazole-4-carboxamido]succinate = 5-amino-1-(5-phospho-beta-D-ribosyl)imidazole-4-carboxamide + fumarate [RHEA:23920]
  N(6)-(1,2-dicarboxyethyl)-AMP = fumarate + AMP [RHEA:16853]
